Pantothenate and CoA biosynthesis - Neisseria chenwenguii
KEGG pathway nei00770
Organism: Neisseria chenwenguii (Prokaryotes > Bacteria > Betaproteobacteria > Neisseria)
Genes are placed on KEGG's reference pathway by orthology. The organism may not use every step.
Class: Metabolism > Metabolism of cofactors and vitamins

Coenzyme A biosynthesis, pantothenate => CoA (module M00120, complete in this genome):
1) Pantothenate => D-4'-Phosphopantothenate. ATP + Pantothenate <=> ADP + D-4'-Phosphopantothenate (R03018, EC 2.7.1.33). Catalysed by biotin---[acetyl-CoA-carboxylase] ligase / type III pantothenate kinase: BG910_03575.
2) D-4'-Phosphopantothenate => (R)-4'-Phosphopantothenoyl-L-cysteine. CTP + D-4'-Phosphopantothenate + L-Cysteine <=> CMP + Diphosphate + (R)-4'-Phosphopantothenoyl-L-cysteine (R04231, EC 6.3.2.5). Catalysed by phosphopantothenoylcysteine decarboxylase / phosphopantothenate---cysteine ligase: BG910_12010.
3) (R)-4'-Phosphopantothenoyl-L-cysteine => Pantetheine 4'-phosphate. (R)-4'-Phosphopantothenoyl-L-cysteine <=> Pantetheine 4'-phosphate + CO2 (R03269, EC 4.1.1.36). Catalysed by phosphopantothenoylcysteine decarboxylase / phosphopantothenate---cysteine ligase: BG910_12010.
4) Pantetheine 4'-phosphate <=> Dephospho-CoA. ATP + Pantetheine 4'-phosphate <=> Diphosphate + Dephospho-CoA (R03035, EC 2.7.7.3). Catalysed by pantetheine-phosphate adenylyltransferase: coaD (BG910_04005).
5) Dephospho-CoA => CoA. ATP + Dephospho-CoA <=> ADP + CoA (R00130, EC 2.7.1.24). Catalysed by dephospho-CoA kinase: BG910_07490.

Pantothenate biosynthesis, valine/L-aspartate => pantothenate (module M00119, partly present):
1) L-Valine <=> 3-Methyl-2-oxobutanoic acid. L-Valine + 2-Oxoglutarate <=> 3-Methyl-2-oxobutanoic acid + L-Glutamate (R01214, EC 2.6.1.42). Catalysed by branched-chain amino acid aminotransferase: BG910_08135.
2) 3-Methyl-2-oxobutanoic acid => 2-Dehydropantoate. 5,10-Methylenetetrahydrofolate + 3-Methyl-2-oxobutanoic acid + H2O <=> Tetrahydrofolate + 2-Dehydropantoate (R01226, EC 2.1.2.11). Catalysed by 3-methyl-2-oxobutanoate hydroxymethyltransferase: panB (BG910_02360).
3) 2-Dehydropantoate <=> (R)-Pantoate. Reaction R02472. No gene is listed for this step.
4) New starting compound: L-Aspartate => beta-Alanine. L-Aspartate <=> beta-Alanine + CO2 (R00489, EC 4.1.1.11). Catalysed by aspartate 1-decarboxylase: BG910_00215.
5) (R)-Pantoate + beta-Alanine => Pantothenate. ATP + (R)-Pantoate + beta-Alanine <=> AMP + Diphosphate + Pantothenate (R02473, EC 6.3.2.1). Catalysed by pantoate--beta-alanine ligase: BG910_02320.

Further reactions:
* 3-Aminopropanal => beta-Alanine. 3-Aminopropanal + NAD+ + H2O <=> beta-Alanine + NADH + H+ (R00904, EC 1.2.1.3). Catalysed by aldehyde dehydrogenase (NAD+): BG910_11380.
* CoA + Apo-[acyl-carrier protein] => Acyl-carrier protein + Adenosine 3',5'-bisphosphate. CoA + Apo-[acyl-carrier protein] <=> Adenosine 3',5'-bisphosphate + Acyl-carrier protein (R01625, EC 2.7.8.7, 2.7.8.-). Catalysed by holo-[acyl-carrier protein] synthase: BG910_09995; 4'-phosphopantetheinyl transferase: BG910_05280.
* Pyruvate => (S)-2-Acetolactate. (S)-2-Acetolactate + CO2 <=> 2 Pyruvate (R00226, EC 2.2.1.6). Catalysed by acetolactate synthase I/II/III large subunit: ilvB (BG910_09165); acetolactate synthase I/III small subunit: BG910_09170.
* (S)-2-Acetolactate => (R)-2,3-Dihydroxy-3-methylbutanoate. (R)-2,3-Dihydroxy-3-methylbutanoate + NADP+ <=> (S)-2-Acetolactate + NADPH + H+ (R04439, EC 1.1.1.86). Catalysed by ketol-acid reductoisomerase: BG910_09180.
* (R)-2,3-Dihydroxy-3-methylbutanoate => 3-Methyl-2-oxobutanoic acid. (R)-2,3-Dihydroxy-3-methylbutanoate <=> 3-Methyl-2-oxobutanoic acid + H2O (R04441, EC 4.2.1.9). Catalysed by dihydroxy-acid dehydratase: BG910_10285.
* Pantetheine => Pantetheine 4'-phosphate. ATP + Pantetheine <=> ADP + Pantetheine 4'-phosphate (R02971, EC 2.7.1.33). Catalysed by biotin---[acetyl-CoA-carboxylase] ligase / type III pantothenate kinase: BG910_03575.
* N-((R)-Pantothenoyl)-L-cysteine => (R)-4'-Phosphopantothenoyl-L-cysteine. ATP + N-((R)-Pantothenoyl)-L-cysteine <=> ADP + (R)-4'-Phosphopantothenoyl-L-cysteine (R04391, EC 2.7.1.33). Catalysed by biotin---[acetyl-CoA-carboxylase] ligase / type III pantothenate kinase: BG910_03575.

Modules complete in this genome:
* Valine/isoleucine biosynthesis, pyruvate => valine / 2-oxobutanoate => isoleucine (M00019)
* Coenzyme A biosynthesis, pantothenate => CoA (M00120)
